NAD Metabolism in Haemophilus parasuis SH0165
Subsystem of EMBL GEMs Haemophilus parasuis SH0165, a genome-scale metabolic model of Haemophilus parasuis SH0165. It holds 4 reactions and 1 gene.
The model file names no subsystems; reactions are grouped by the subsystem or pathway that their identifiers have in BiGG, VMH, KEGG or MetaCyc, so a group may be only a fragment of its pathway.

reaction | equation | compartment | EC | gene rule | PMID
NADS2: Nicotinate-mononucleotide adenylyltransferase | ATP + Deamino-NAD+ + L-Glutamine + H2O -> AMP + L-Glutamate + H+ + NAD+ + Diphosphate | cytosol | 6.3.5.1 | - | -
NMNHYD: Nicotinamide ribonucleotide phosphohydrolase | H2O + NMN -> Phosphate + N Ribosylnicotinamide C11H15N2O5 | cytosol | 3.1.3.5 | WP_012621853.1 | -
NP1: Nucleotide phosphatase | H+ + Nicotinate + Alpha-D-Ribose 1-phosphate -> Phosphate + Nicotinate D-ribonucleoside | cytosol | 2.4.2.1 | - | -
NICRNS: Nicotinate D-ribonucleotide synthase (ATP) | ATP + Nicotinate D-ribonucleoside -> ADP + H+ + Nicotinate D-ribonucleotide | cytosol | 2.7.1.173 | WP_012621853.1 | -